EMBL GEMs Brevibacterium yomogidense B Co 03 10: Phosphate and sulfur
Organism: Brevibacterium yomogidense B Co 03 10
7 reactions and 1 gene.
The model file names no subsystems; reactions are grouped by the subsystem or pathway that their identifiers have in BiGG, VMH, KEGG or MetaCyc, so a group may be only a fragment of its pathway.

1. FMN dependent monooxygenase  ethanesulfonate
   O2 + Ethanesulfonate + Flavin mononucleotide reduced => Acetaldehyde + FMN + H+ + H2O + Sulfite  (cytosol)
   Genes: WP_087007361.1

2. FmnRD dependent monooxygenase  methanesulfonate
   Methanesulfonate + O2 + Flavin mononucleotide reduced => Formaldehyde + FMN + H+ + H2O + Sulfite  (cytosol)
   Genes: WP_087007361.1

3. FMN dependent monooxygenase  butanesulfonate
   O2 + Butanesulfonate + Flavin mononucleotide reduced => Butanal + FMN + H+ + H2O + Sulfite  (cytosol)
   Genes: WP_087007361.1

4. FMN dependent monooxygenase  hexanesulfonate
   O2 + Flavin mononucleotide reduced + Hexanesulfonate => FMN + H+ + H2O + Sulfite + Hexanal  (cytosol)
   Genes: WP_087007361.1

5. FMN dependent monooxygenase  taurine
   O2 + Taurine + Flavin mononucleotide reduced => FMN + H+ + H2O + Sulfite + Aminoacetaldehyde  (cytosol)
   Genes: WP_087007361.1

6. FMN dependent monooxygenase  sulfoacetate
   O2 + Flavin mononucleotide reduced + Sulfoacetate => FMN + Glyoxylate + H+ + H2O + Sulfite  (cytosol)
   Genes: WP_087007361.1

7. FMN dependent monooxygenase  isethionate
   O2 + Flavin mononucleotide reduced + Isethionate => FMN + Glycolaldehyde + H+ + H2O + Sulfite  (cytosol)
   Genes: WP_087007361.1